Organism: Hyphomonas hirschiana VP5. Proteins placed by automatic annotation (unreviewed entries).

Member: enoyl-[acyl-carrier-protein] reductase (NADH) (EC 1.3.1.9). Genes: HHI_11709 (A0A059FN27)
  a 2,3-saturated acyl-[ACP] + NAD(+) = a (2E)-enoyl-[ACP] + NADH + H(+) [RHEA:10240]
Member: beta-ketoacyl-[acyl-carrier-protein] synthase III (EC 2.3.1.180). Genes: fabH (HHI_03887, A0A059FZH7)
  malonyl-[ACP] + acetyl-CoA + H(+) = 3-oxobutanoyl-[ACP] + CO2 + CoA [RHEA:12080]
Member: 3-hydroxyacyl-[acyl-carrier-protein] dehydratase (EC 4.2.1.59); trans-2-decenoyl-[acyl-carrier-protein] isomerase (EC 5.3.3.14). Genes: fabA (HHI_11714, A0A059FMM8)
  a (3R)-hydroxyacyl-[ACP] = a (2E)-enoyl-[ACP] + H2O [RHEA:13097]
  (3R)-hydroxydecanoyl-[ACP] = (2E)-decenoyl-[ACP] + H2O [RHEA:41860]
  (2E)-decenoyl-[ACP] = (3Z)-decenoyl-[ACP] [RHEA:23568]
Member: 3-oxoacyl-[acyl-carrier-protein] reductase (EC 1.1.1.100). Genes: HHI_13535 (A0A059FIW6)
  a (3R)-hydroxyacyl-[ACP] + NADP(+) = a 3-oxoacyl-[ACP] + NADPH + H(+) [RHEA:17397]
Member: beta-ketoacyl-[acyl-carrier-protein] synthase I (EC 2.3.1.41); beta-ketoacyl-[acyl-carrier-protein] synthase II (EC 2.3.1.179). Genes: HHI_13545 (A0A059FJ73)
  a fatty acyl-[ACP] + malonyl-[ACP] + H(+) = a 3-oxoacyl-[ACP] + holo-[ACP] + CO2 [RHEA:22836]
  (9Z)-hexadecenoyl-[ACP] + malonyl-[ACP] + H(+) = 3-oxo-(11Z)-octadecenoyl-[ACP] + holo-[ACP] + CO2 [RHEA:55040]
Other members. Genes: HHI_17181 (A0A059F7W0), acpP (HHI_13540, A0A059FIU0)

Pathway: fatty acid biosynthesis (lipid metabolism) in Hyphomonas hirschiana VP5.
